Organism: Medicago truncatula
Source: MapMan bin assignment (PLAZA 5.0)

Genes assigned to this bin (7):
Medtr3g088440, Medtr4g095075, Medtr3g088460, Medtr5g016270, Medtr8g028050, Medtr2g104990, Medtr3g102620

MapMan bin: Solute transport > carrier-mediated transport > APC superfamily > metal cation transporter (NRAMP)
Identifier: 24.2.3.10
Parent bin: Solute transport > carrier-mediated transport > APC superfamily
